Organism: Zea mays CML69
Source: MaizeGDB_E2P2_CML69 E2P2 pathway table (computationally predicted pathway/genome database)

Reactions in order:
1. D-glucopyranose 6-phosphate => 1D-myo-inositol 3-monophosphate (EC 5.5.1.4)
   enzyme: inositol-3-phosphate synthase, encoded by Zm00020ab008890, Zm00020ab027830, Zm00020ab226760, Zm00020ab229860, Zm00020ab280760, Zm00020ab287200, Zm00020ab300830, Zm00020ab340990, Zm00020ab383970, Zm00020ab404890, Zm00020ab406800, Zm00020ab414670
2. 1D-myo-inositol 3-monophosphate + H2O => myo-inositol + phosphate (EC 3.1.3.25)
   enzyme: inositol-phosphate phosphatase, encoded by Zm00020ab050030, Zm00020ab210320, Zm00020ab337900

Genes (15): Zm00020ab008890, Zm00020ab027830, Zm00020ab226760, Zm00020ab229860, Zm00020ab280760, Zm00020ab287200, Zm00020ab300830, Zm00020ab340990, Zm00020ab383970, Zm00020ab404890, Zm00020ab406800, Zm00020ab414670, Zm00020ab050030, Zm00020ab210320, Zm00020ab337900

Pathway name: myo-inositol biosynthesis

Identifier: PWY-2301
Pathway class: Cyclitol Biosynthesis
Evidence in the reference record: computational

Summary (from the reference record of this pathway):
Inositol is the generic name for 1,2,3,4,5,6-cyclohexanehexol. Epimerization of the six hydroxyl groups results in nine stereoisomers. myo-Inositol is the physiologically most common tereoisomer and is abundantly (but not universally) distributed throughout much of the biological system. myo-Inositol is an essential polyol in eukaryotes, where its phospholipid derivative phosphatidylinositol (PI) is an important constituent of phospholipid membranes. PI is also cleaved by phospholipase C to generate inositol phosphate (IP) and diacyglycerol, both of which are central cell signalling molecules. In prokaryotes inositol is not as widely spread as in eukaryotes. While it is commonly found in archaebacteria, where its derivatives serve an important role in osmotic protection at high temperatures [PMID 12220406], it is absent (or present in very low amounts) from most eubacteria, with the exception of the Actinomycetales group, which includes the streptomycetes, corynebacteria and mycobacteria. In these organisms a phosphorylated inositol is an intermediate in the synthesis of a major thiol called mycothiol [PMID 11544359]. Mycothiol is important in maintaining the redox balance in the cell, in protection from oxidative stress, and in cysteine storage. In addition, the corynebacteria and mycobacteria produce several cell wall lipoglycans from PI. In these compounds the lipid moieties which are attached to the PI act as anchors in the cell envelope. PI-containing molecules have been shown to be essential for growth of the fast-growing species Mycobacterium smegmatis, as mutants lacking PI synthase are not viable [PMID 10889206]. In most other eubacteria inositol compounds (small soluble molecules or lipids) are undetected or represent very minor components. Earlier work found that various strains of Escherichia coli, Salmonella enterica enterica serovar Typhimurium and Pseudomonas sp. did not contain any PI [PMID 4552305, 844323]. Later work discovered readily measurable amounts of PI and PI synthase in Pseudomonas syringae, Pantoea agglomerans, and Ice+ strains of Escherichia coli (these are strains that promote ice-nucleation) [PMID 1848220]. However, phosphatidylinositol in these Escherichia coli strains represents less than 0.01% of total phospholipid in the cells [PMID 1848220]. In all myo-inositol-producing organisms studied to date myo-inositol is produced via dephosphorylation of L-myo-inositol 1-phosphate, which is generated from glucose 6-phosphate in a rate-limiting step by L-myo-inositol 1-phosphate synthase (MIPS).
